Organism: Malus domestica
Source: MdomesticaCyc enzyme list, placed on PMN pathways by enzyme name (computationally predicted pathway/genome database)

Steps:
1. pyruvate + L-glutamate <=> L-alanine + 2-oxoglutarate (EC 2.6.1.2)
   no enzyme is linked to this step in the database
   follows step 3
2. L-alanine => L-alanine [out]
   no enzyme is linked to this step in the database
3. 2-oxoglutarate + L-alanine <=> L-glutamate + pyruvate (EC 2.6.1.2)
   no enzyme is linked to this step in the database
   follows step 1
4. pyruvate + phosphate + ATP <=> H+ + phosphoenolpyruvate + AMP + diphosphate (EC 2.7.9.1)
   enzyme: pyruvate phosphate dikinase, encoded by MD13G1177400, MD13G1177500, MD16G1179300, MD16G1179400, MD16G1179500
5. phosphoenolpyruvate => phosphoenolpyruvate [out]
   no enzyme is linked to this step in the database
6. phosphoenolpyruvate + hydrogen carbonate => phosphate + oxaloacetate (EC 4.1.1.31)
   enzyme: phosphoenolpyruvate carboxylase, encoded by MD03G1242000, MD05G1042500, MD05G1227100, MD09G1237900, MD11G1261900, MD13G1049200, MD16G1050300, MD17G1230800
   follows step 4
7. oxaloacetate + L-glutamate <=> L-aspartate + 2-oxoglutarate (EC 2.6.1.1)
   enzyme: aspartate transaminase, encoded by MD01G1186400, MD01G1186700, MD01G1186900, MD02G1161500, MD04G1076200, MD08G1060300, MD08G1117300, MD08G1117400, MD08G1117500, MD10G1091500, MD15G1036300, MD15G1096900, MD15G1329000, MD17G1264900, MD00G1072200, MD01G1024400
   follows step 9
8. L-aspartate => L-aspartate [out]
   no enzyme is linked to this step in the database
9. L-aspartate + 2-oxoglutarate <=> L-glutamate + oxaloacetate (EC 2.6.1.1)
   no enzyme is linked to this step in the database
   follows step 7
10. H+ + NADPH + oxaloacetate <=> (S)-malate + NADP+ (EC 1.1.1.82)
   enzyme: malate dehydrogenase (NADP), encoded by MD02G1064800, MD02G1243100, MD04G1101300, MD07G1073300, MD07G1073600, MD08G1111500, MD09G1203300, MD15G1091000, MD15G1190900, MD15G1195500, MD17G1077700, MD17G1097700, MD17G1184200, MD01G1083300
   follows step 6
11. (S)-malate => (S)-malate [out]
   no enzyme is linked to this step in the database
12. (S)-malate + NADP+ => pyruvate + CO2 + NADPH (EC 1.1.1.40)
   enzyme: malate dehydrogenase, encoded by MD02G1064800, MD02G1194500, MD02G1243100, MD03G1240100, MD04G1101300, MD05G1112700, MD05G1238800, MD06G1026000, MD06G1193800, MD07G1073300, MD07G1263100, MD08G1111500, MD08G1194900, MD09G1203300, MD09G1256600, MD10G1115300, MD10G1216900, MD11G1259400, MD13G1214000, MD13G1268800, MD15G1091000, MD15G1190900, MD15G1195500, MD15G1304800, MD16G1219000, MD17G1077700, MD17G1097700, MD17G1184200, MD01G1052400, MD01G1083300
   follows step 10
13. oxaloacetate + ATP <=> CO2 + phosphoenolpyruvate + ADP (EC 4.1.1.49)
   enzyme: phosphoenolpyruvate carboxykinase (ATP), encoded by MD04G1109800, MD07G1310100, MD08G1207000, MD10G1043800, MD13G1249600, MD15G1391200, MD15G1405400, MD17G1274500, MD01G1046200
   follows step 9, 6
14. CO2 + H2O <=> hydrogen carbonate + H+ (EC 4.2.1.1)
   enzyme: carbonic anhydrase, encoded by MD03G1121900, MD03G1165000, MD04G1089400, MD04G1089500, MD05G1047300, MD08G1196500, MD09G1032400, MD10G1022000, MD10G1022200, MD10G1022400, MD10G1054100, MD11G1140500, MD12G1024600, MD12G1083000, MD12G1107800, MD12G1108000, MD12G1108100, MD12G1108200, MD13G1092500, MD14G1078100, MD16G1093300, MD17G1034000, MD00G1067900
   follows step 12

Genes (92): MD13G1177400, MD13G1177500, MD16G1179300, MD16G1179400, MD16G1179500, MD03G1242000, MD05G1042500, MD05G1227100, MD09G1237900, MD11G1261900, MD13G1049200, MD16G1050300, MD17G1230800, MD01G1186400, MD01G1186700, MD01G1186900, MD02G1161500, MD04G1076200, MD08G1060300, MD08G1117300, MD08G1117400, MD08G1117500, MD10G1091500, MD15G1036300, MD15G1096900, MD15G1329000, MD17G1264900, MD00G1072200, MD01G1024400, MD02G1064800, MD02G1243100, MD04G1101300, MD07G1073300, MD07G1073600, MD08G1111500, MD09G1203300, MD15G1091000, MD15G1190900, MD15G1195500, MD17G1077700, MD17G1097700, MD17G1184200, MD01G1083300, MD02G1194500, MD03G1240100, MD05G1112700, MD05G1238800, MD06G1026000, MD06G1193800, MD07G1263100, MD08G1194900, MD09G1256600, MD10G1115300, MD10G1216900, MD11G1259400, MD13G1214000, MD13G1268800, MD15G1304800, MD16G1219000, MD01G1052400, MD04G1109800, MD07G1310100, MD08G1207000, MD10G1043800, MD13G1249600, MD15G1391200, MD15G1405400, MD17G1274500, MD01G1046200, MD03G1121900, MD03G1165000, MD04G1089400, MD04G1089500, MD05G1047300, MD08G1196500, MD09G1032400, MD10G1022000, MD10G1022200, MD10G1022400, MD10G1054100, MD11G1140500, MD12G1024600, MD12G1083000, MD12G1107800, MD12G1108000, MD12G1108100, MD12G1108200, MD13G1092500, MD14G1078100, MD16G1093300, MD17G1034000, MD00G1067900

The pathway described above is: C4 photosynthetic carbon assimilation cycle, PEPCK type

Identifier: PWY-7117
Synonyms: C4 photosynthesis, PEPCK type
Pathway class: Photosynthesis
Expected taxonomic range: Magnoliopsida; Poaceae
Expected taxonomic range: Poaceae
References: PMID 17337522, 8215437, 20188622

Summary (from the reference record of this pathway):
RUBISCO (ribulose bisphosphate carboxylase/oxygenase) has both carboxylase (photosynthetic CO2 fixation) and oxygenase (photorespiration) activities. The carboxylase activity requires high CO2/O2 ratio to fix CO2, whereas the oxygenase activity acts at a decreased CO2/O2 ratio. At the time when RUBISCO first evolved, atmospheric CO2 concentration was very high and favored its carboxylase activity. However, later in evolution, atmospheric O2 began to rise and RUBISCO's oxygenase activity increased while carboxylase activity decreased. At current CO2 levels, photorespiration can reduce photosynthesis by more than 40%. C4 plants have evolved to respond to lowered CO2 level. The C4 photosynthetic carbon assimilation cycle depends on a specific Kranz anatomy to transport CO2 from the mesophyll cells to bundle sheath cells via C4 acids. Once inside the bundle sheath cells, CO2 is released from the C4 acids and thus generates a much higher concentration of CO2 to achieve a suppression of photorespiration and maximization of photosynthesis. There are at least three variations of the C4 photosynthetic carbon assimilation cycle in plants, namely the NADP-ME, NAD-ME, or PEPCK type. The major difference between the NADP- and NAD-ME types is the cosubstrate (NADP v.s. NAD) used by the malic enzyme that releases CO2 from malate. The PEPCK type employs a phosphoenolpyruvate carboxykinase to release CO2 from the C4 acid oxaloacetate (OAA). Depicted here is the PEPCK (phosphoenolpyruvate carboxykinase) variant. Note that the pathway spans two cell types, mesophyll and bundle sheath. The initial CO2 fixation occurs in the mesophyll cells in the form of OAA which is subsequently converted to aspartate. Aspartate enters the bundle sheath cells and is converted to back to OAA. Inside the bundle sheathe cells CO2 is released from OAA by PEPCK. Pyruvate reenters the mesophyll cells and replenishes phosphoenolpyruvate. While not all OAAs initially formed in the mesophyll cells following carbon fixation are converted to aspartate. Some are converted to malate. Malate enters the bundle sheath cells and releases CO2 by a malic enzyme, similar to the NAD-ME C4 pathway. The major reason for a NAD-ME portion of C4 pathway in the PEPCK type is to provide NADH in the bundle sheath cells [PMID 20188622]. NADH can be used for the production of ATP that is required to drive the PEPCK reaction.
